A KEGG organism pathway
Organism: Dictyoglomus turgidum (Prokaryotes > Bacteria > Dictyoglomota > Dictyoglomus)
Derived from the reference map by orthology, which does not show that the pathway is active here.
Only part of this genome's gene assignments is listed here.

[Reactions]
Benzoyl phosphate => Benzoate. Benzoyl phosphate + H2O <=> Benzoate + Orthophosphate (R01421, EC 3.6.1.7). Catalysed by acylphosphatase: Dtur_1396.

The pathway described above: Aminobenzoate degradation - Dictyoglomus turgidum
KEGG pathway dtu00627
Class: Metabolism > Xenobiotics biodegradation and metabolism
